Pathway: Pantothenate and CoA biosynthesis - Zobellia galactanivorans
KEGG pathway zga00770
Organism: Zobellia galactanivorans (Prokaryotes > Bacteria > Bacteroidota > Zobellia)
Projected from a reference pathway through KEGG orthologs, so not all of it need apply to this organism.
Class: Metabolism > Metabolism of cofactors and vitamins

[Pantothenate biosynthesis, valine/L-aspartate => pantothenate (module M00119, complete in this genome)]
1. L-Valine <=> 3-Methyl-2-oxobutanoic acid. L-Valine + 2-Oxoglutarate <=> 3-Methyl-2-oxobutanoic acid + L-Glutamate (R01214, EC 2.6.1.42). Catalysed by branched-chain amino acid aminotransferase: ilvE (ZOBELLIA_2819), datA (ZOBELLIA_3959).
2. 3-Methyl-2-oxobutanoic acid => 2-Dehydropantoate. 5,10-Methylenetetrahydrofolate + 3-Methyl-2-oxobutanoic acid + H2O <=> Tetrahydrofolate + 2-Dehydropantoate (R01226, EC 2.1.2.11). Catalysed by 3-methyl-2-oxobutanoate hydroxymethyltransferase: panB (ZOBELLIA_4717).
3. 2-Dehydropantoate <=> (R)-Pantoate. (R)-Pantoate + NADP+ <=> 2-Dehydropantoate + NADPH + H+ (R02472, EC 1.1.1.169). Catalysed by 2-dehydropantoate 2-reductase: panE (ZOBELLIA_784).
4. New starting compound: L-Aspartate => beta-Alanine. L-Aspartate <=> beta-Alanine + CO2 (R00489, EC 4.1.1.11). Catalysed by aspartate 1-decarboxylase: panD (ZOBELLIA_1412).
5. (R)-Pantoate + beta-Alanine => Pantothenate. ATP + (R)-Pantoate + beta-Alanine <=> AMP + Diphosphate + Pantothenate (R02473, EC 6.3.2.1). Catalysed by pantoate--beta-alanine ligase: panC (ZOBELLIA_1411).

[Coenzyme A biosynthesis, pantothenate => CoA (module M00120, complete in this genome)]
1. Pantothenate => D-4'-Phosphopantothenate. ATP + Pantothenate <=> ADP + D-4'-Phosphopantothenate (R03018, EC 2.7.1.33). Catalysed by type III pantothenate kinase: coaX (ZOBELLIA_1199).
2. D-4'-Phosphopantothenate => (R)-4'-Phosphopantothenoyl-L-cysteine. CTP + D-4'-Phosphopantothenate + L-Cysteine <=> CMP + Diphosphate + (R)-4'-Phosphopantothenoyl-L-cysteine (R04231, EC 6.3.2.5). Catalysed by phosphopantothenoylcysteine decarboxylase / phosphopantothenate---cysteine ligase: coaBC (ZOBELLIA_4766).
3. (R)-4'-Phosphopantothenoyl-L-cysteine => Pantetheine 4'-phosphate. (R)-4'-Phosphopantothenoyl-L-cysteine <=> Pantetheine 4'-phosphate + CO2 (R03269, EC 4.1.1.36). Catalysed by phosphopantothenoylcysteine decarboxylase / phosphopantothenate---cysteine ligase: coaBC.
4. Pantetheine 4'-phosphate <=> Dephospho-CoA. ATP + Pantetheine 4'-phosphate <=> Diphosphate + Dephospho-CoA (R03035, EC 2.7.7.3). Catalysed by pantetheine-phosphate adenylyltransferase: coaD (ZOBELLIA_684).
5. Dephospho-CoA => CoA. ATP + Dephospho-CoA <=> ADP + CoA (R00130, EC 2.7.1.24). Catalysed by dephospho-CoA kinase: coaE (ZOBELLIA_4760).

[Further reactions]
  3-Aminopropanal => beta-Alanine. 3-Aminopropanal + NAD+ + H2O <=> beta-Alanine + NADH + H+ (R00904, EC 1.2.1.3). Catalysed by aldehyde dehydrogenase (NAD+): ZOBELLIA_4481.
  CoA + Apo-[acyl-carrier protein] => Acyl-carrier protein + Adenosine 3',5'-bisphosphate. CoA + Apo-[acyl-carrier protein] <=> Adenosine 3',5'-bisphosphate + Acyl-carrier protein (R01625, EC 2.7.8.-). Catalysed by 4'-phosphopantetheinyl transferase: ZOBELLIA_1352.
  Acyl-carrier protein => Pantetheine 4'-phosphate + Apo-[acyl-carrier protein]. Acyl-carrier protein + H2O <=> Pantetheine 4'-phosphate + Apo-[acyl-carrier protein] (R01623, EC 3.1.4.14). Catalysed by acyl carrier protein phosphodiesterase: acpH (ZOBELLIA_4413).
  Pyruvate => (S)-2-Acetolactate. (S)-2-Acetolactate + CO2 <=> 2 Pyruvate (R00226, EC 2.2.1.6). Catalysed by acetolactate synthase I/II/III large subunit: ilvB (ZOBELLIA_4570); acetolactate synthase I/III small subunit: ilvH (ZOBELLIA_4568).
  (S)-2-Acetolactate => (R)-2,3-Dihydroxy-3-methylbutanoate. (R)-2,3-Dihydroxy-3-methylbutanoate + NADP+ <=> (S)-2-Acetolactate + NADPH + H+ (R04439, EC 1.1.1.86). Catalysed by ketol-acid reductoisomerase: ilvC (ZOBELLIA_4567).
  (R)-2,3-Dihydroxy-3-methylbutanoate => 3-Methyl-2-oxobutanoic acid. (R)-2,3-Dihydroxy-3-methylbutanoate <=> 3-Methyl-2-oxobutanoic acid + H2O (R04441, EC 4.2.1.9). Catalysed by dihydroxy-acid dehydratase: ilvD1 (ZOBELLIA_4571).
  Pantetheine => Pantetheine 4'-phosphate. ATP + Pantetheine <=> ADP + Pantetheine 4'-phosphate (R02971, EC 2.7.1.33). Catalysed by type III pantothenate kinase: coaX.
  N-((R)-Pantothenoyl)-L-cysteine => (R)-4'-Phosphopantothenoyl-L-cysteine. ATP + N-((R)-Pantothenoyl)-L-cysteine <=> ADP + (R)-4'-Phosphopantothenoyl-L-cysteine (R04391, EC 2.7.1.33). Catalysed by type III pantothenate kinase: coaX.

[Modules complete in this genome]
  Valine/isoleucine biosynthesis, pyruvate => valine / 2-oxobutanoate => isoleucine (M00019)
  Pantothenate biosynthesis, valine/L-aspartate => pantothenate (M00119)
  Coenzyme A biosynthesis, pantothenate => CoA (M00120)
